One subsystem of EMBL GEMs Methylocystis bryophila S285, a genome-scale metabolic model of Methylocystis bryophila S285: 3 reactions and 5 genes.
The model file names no subsystems; reactions are grouped by the subsystem or pathway that their identifiers have in BiGG, VMH, KEGG or MetaCyc, so a group may be only a fragment of its pathway.

reaction | equation | compartment | EC | gene rule | PMID
Acyl-CoA dehydrogenase (butanoyl-CoA) | Crotonoyl-CoA + H+ + NADH -> Butanoyl-CoA + NAD+ | cytosol | 1.3.99.2 | WP_085770510.1 or WP_085772269.1 or WP_085772527.1 | -
Acyl-CoA dehydrogenase (hexanoyl-CoA) | H+ + Trans-Hex-2-enoyl-CoA + NADH -> Hexanoyl-CoA (n-C6:0CoA) + NAD+ | cytosol | 1.3.1.44 | WP_085770510.1 or WP_085772527.1 | -
Fatty acid  CoA ligase  tetradecanoate | ATP + CoA + Tetradecanoate (n-C14:0) -> AMP + Diphosphate + Tetradecanoyl-CoA (n-C14:0CoA) | cytosol | - | WP_085770416.1 or WP_085773316.1 | -

Genes: WP_085770510.1, WP_085772269.1, WP_085772527.1, WP_085770416.1, WP_085773316.1

Subsystem: Fatty Acid Degradation